One carbon pool by folate in Listeria innocua serovar 6a (strain CLIP 11262)
Subsystem of Path2Models BMID000000141186, a genome-scale metabolic model of Listeria innocua serovar 6a (strain CLIP 11262). It holds 21 reactions and 12 genes.
The model assigns no subsystems; reactions are grouped by the KEGG pathway of their KEGG reaction, so a group may be only a fragment of its pathway. Arrows are two-way because the pipeline did not curate directions.

1. 5,10-Methylenetetrahydrofolate:dUMP C-methyltransferase (MNXR5095_i), EC 2.1.1.45
   (6R)-5,10-methylenetetrahydrofolate + dUMP <=> dTMP + dihydrofolate(2-)  (intracellular)
   Genes: LIN_RS10235 [lin1988]

2. 5,6,7,8-tetrahydrofolate:NAD+ oxidoreductase (MNXR14705_i), EC 1.5.1.3
   H(+) + NADH(2-) + dihydrofolate(2-) <=> (6S)-5,6,7,8-tetrahydrofolate + NAD(+)  (intracellular)
   Genes: LIN_RS10230 [lin1987]

3. dihydrofolate:NAD+ oxidoreductase (MNXR14999_i), EC 1.5.1.3
   H(+) + NADH(2-) + folate <=> dihydrofolate(2-) + NAD(+)  (intracellular)
   Genes: LIN_RS10230 [lin1987]

4. 5,6,7,8-tetrahydrofolate:NADP+ oxidoreductase (MNXR1561_i), EC 1.5.1.3
   H(+) + dihydrofolate(2-) + NADPH <=> NADP(+) + (6S)-5,6,7,8-tetrahydrofolate  (intracellular)
   Genes: LIN_RS10230 [lin1987]

5. dihydrofolate:NADP+ oxidoreductase (MNXR2269_i), EC 1.5.1.3
   H(+) + NADPH + folate <=> dihydrofolate(2-) + NADP(+)  (intracellular)
   Genes: LIN_RS10230 [lin1987]

6. 5,10-methylenetetrahydrofolate:NADP+ oxidoreductase (MNXR3642_i), EC 1.5.1.5
   (6R)-5,10-methylenetetrahydrofolate + NADP(+) <=> (6R)-5,10-methenyltetrahydrofolate + NADPH  (intracellular)
   Genes: folD [lin1397]

7. R04326 (MNXR15637_i), EC 2.1.2.2
   H2O + N(1)-(5-phospho-D-ribosyl)glycinamide(1-) + (6R)-5,10-methenyltetrahydrofolate <=> 2 H(+) + N(2)-formyl-N(1)-(5-phospho-D-ribosyl)glycinamide(2-) + (6S)-5,6,7,8-tetrahydrofolate  (intracellular)
   Genes: purN [lin1878]

8. 10-Formyltetrahydrofolate:5'-phosphoribosylglycinamide formyltransferase (MNXR2551_i), EC 2.1.2.2
   H(+) + N(2)-formyl-N(1)-(5-phospho-D-ribosyl)glycinamide(2-) + (6S)-5,6,7,8-tetrahydrofolate <=> 10-formyltetrahydrofolate(2-) + N(1)-(5-phospho-D-ribosyl)glycinamide(1-)  (intracellular)
   Genes: purN [lin1878] or purH [lin1877] or LIN_RS10245 [lin1990]

9. 10-Formyltetrahydrofolate:5'-phosphoribosyl-5-amino-4-imidazolecarboxamide formyltransferase (MNXR588_i), EC 2.1.2.3
   10-formyltetrahydrofolate(2-) + 5-amino-1-(5-phospho-D-ribosyl)imidazole-4-carboxamide(2-) <=> 5-formamido-1-(5-phospho-D-ribosyl)imidazole-4-carboxamide(2-) + (6S)-5,6,7,8-tetrahydrofolate  (intracellular)
   Genes: purH [lin1877] or purN [lin1878] or LIN_RS10245 [lin1990]

10. 5,10-Methylenetetrahydrofolate:glycine hydroxymethyltransferase (MNXR2619_i), EC 2.1.2.1
   (6R)-5,10-methylenetetrahydrofolate + H2O + glycine <=> L-serine + (6S)-5,6,7,8-tetrahydrofolate  (intracellular)
   Genes: glyA [lin2683] or gcvT [lin1385]

11. S-aminomethyldihydrolipoylprotein:(6S)-tetrahydrofolate aminomethyltransferase (ammonia-forming) (MNXR55550_i), EC 2.1.2.10
   NH4(+) + dihydrolipoylprotein + (6R)-5,10-methylenetetrahydrofolate <=> (6S)-5,6,7,8-tetrahydrofolate + S(8)-aminomethyldihydrolipoylprotein  (intracellular)
   Genes: gcvT [lin1385] or glyA [lin2683]

12. 10-Formyltetrahydrofolate:L-methionyl-tRNA N-formyltransferase (MNXR55425_i), EC 2.1.2.9
   (6S)-5,6,7,8-tetrahydrofolate + N-formylmethionyl-tRNA(fMet) <=> 10-formyltetrahydrofolate(2-) + Met-tRNA(Met)  (intracellular)
   Genes: fmt [lin1937]

13. 5,10-Methenyltetrahydrofolate 5-hydrolase (decyclizing) (MNXR3641_i), EC 3.5.4.9, 6.3.4.3
   H2O + (6R)-5,10-methenyltetrahydrofolate <=> H(+) + 10-formyltetrahydrofolate(2-)  (intracellular)
   Genes: folD [lin1397]

14. Formate:tetrahydrofolate ligase (ADP-forming) (MNXR2319_i), EC 3.5.4.9, 6.3.4.3
   ATP + formate + (6S)-5,6,7,8-tetrahydrofolate <=> 10-formyltetrahydrofolate(2-) + ADP + phosphate  (intracellular)
   Genes: LIN_RS10245 [lin1990] or purH [lin1877] or purN [lin1878]

15. 5,6,7,8-tetrahydrofolate:NAD+ oxidoreductase (MNXR14706_i), EC 1.5.1.3
   2 H(+) + 2 NADH(2-) + folate <=> (6S)-5,6,7,8-tetrahydrofolate + 2 NAD(+)  (intracellular)
   Genes: LIN_RS10230 [lin1987]

16. 5,10-methylenetetrahydrofolate:NAD+ oxidoreductase (MNXR3643_i), EC 1.5.1.15, 1.5.1.5
   (6R)-5,10-methylenetetrahydrofolate + NAD(+) <=> NADH(2-) + (6R)-5,10-methenyltetrahydrofolate  (intracellular)
   Genes: folD [lin1397]

17. 5-Formyltetrahydrofolate cyclo-ligase (ADP-forming) (MNXR55443_i), EC 6.3.3.2
   H(+) + ATP + 5-Formyltetrahydrofolate <=> H(+) + (6R)-5,10-methenyltetrahydrofolate + ADP + phosphate  (intracellular)
   Genes: LIN_RS07010 [lin1373]

18. S-Aminomethyldihydrolipoylprotein:(6S)-tetrahydrofolate aminomethyltransferase (ammonia-forming) (MNXR55428_i), EC 2.1.2.10
   H2O + (6R)-5,10-methenyltetrahydrofolate <=> H(+) + 5-Formyltetrahydrofolate  (intracellular)
   Genes: gcvT [lin1385]

19. 5,6,7,8-tetrahydrofolate:NADP+ oxidoreductase (MNXR14707_i), EC 1.5.1.3
   2 H(+) + 2 NADPH + folate <=> 2 NADP(+) + (6S)-5,6,7,8-tetrahydrofolate  (intracellular)
   Genes: LIN_RS10230 [lin1987]

20. 5-Methyltetrahydrofolate:L-homocysteine S-methyltransferase (MNXR3495_i), EC 2.1.1.13, 2.1.1.14
   L-methionine zwitterion + (6S)-5,6,7,8-tetrahydrofolate <=> homocysteine zwitterion + 5-methyltetrahydrofolate(2-)  (intracellular)
   Genes: LIN_RS09095 [lin1786] or metE [lin1789]

21. 5,10-Methylenetetrahydrofolate:D-alanine 2-hydroxymethyltransferase (MNXR14750_i), EC 2.1.2.7
   D-alanine zwitterion + (6R)-5,10-methylenetetrahydrofolate + H2O <=> 2-methylserine zwitterion + (6S)-5,6,7,8-tetrahydrofolate  (intracellular)
   Genes: gcvT [lin1385] or glyA [lin2683]

Genes: purN, purH, LIN_RS10245, LIN_RS10235, glyA, gcvT, LIN_RS10230, folD, LIN_RS07010, fmt, LIN_RS09095, metE